Selenocysteinyl-tRNA(Sec) biosynthesis in Leishmania mexicana MHOM/GT/2001/U1103

Class: Aminoacyl-tRNA biosynthesis. Proteins placed by automatic annotation (unreviewed entries).

Sub-pathway: selenocysteinyl-tRNA(Sec) from L-seryl-tRNA(Sec) (archaeal/eukaryal route)
Step 2 of 2: O-phospho-L-seryl-tRNA(Sec):L-selenocysteinyl-tRNA synthase (EC 2.9.1.2). Genes: LMXM_09_0950 (E9AMU7)
  O-phospho-L-seryl-tRNA(Sec) + selenophosphate + H2O = L-selenocysteinyl-tRNA(Sec) + 2 phosphate [RHEA:25041]
